23S rRNA modification in Candidatus Nitrosymbiomonas proteolyticus

Genome GCA_017347465.1 (Other_Bacteria); 3 of 12 orthologous groups present.

- RlmK, 23S rRNA G2069 N7-methylase RlmK or C1962 C5-methylase RlmI (COG1092; EC 2.1.1.264): NPRO_22290 (BBO24634.1, 382 aa)
- RlmN, 23S rRNA A2503 and tRNA A37 adenine C2-methylase RlmN (COG0820; EC 2.1.1.192): NPRO_12160 (BBO23621.1, 351 aa)
- RluA, 23S rRNA- or tRNA-specific pseudouridine synthase RluA (COG0564; EC 5.4.99.28;EC 5.4.99.29): NPRO_19210 (BBO24326.1, 307 aa)
Not found in this genome: RlmE (COG0293), RlmF (COG3129), RlmH (COG1576), RlmJ (COG2961), RlmL (COG0116), RlmM (COG2933), RlhA (COG0826), MrnC (COG1939), YhaM (COG3481)
